Organism: Martinezella paranaensis. Proteins placed by automatic annotation (unreviewed entries).

Sub-pathway: menaquinol from 1,4-dihydroxy-2-naphthoate
Step 2 of 2: demethylmenaquinone methyltransferase (EC 2.1.1.163); 2-methoxy-6-polyprenyl-1,4-benzoquinol methylase (EC 2.1.1.201). Genes: ubiE (GGD50_003835, A0A7W8XTE7)
  a 2-demethylmenaquinol + S-adenosyl-L-methionine = a menaquinol + S-adenosyl-L-homocysteine + H(+) [RHEA:42640]
  a 2-methoxy-6-(all-trans-polyprenyl)benzene-1,4-diol + S-adenosyl-L-methionine = a 5-methoxy-2-methyl-3-(all-trans-polyprenyl)benzene-1,4-diol + S-adenosyl-L-homocysteine + H(+) [RHEA:28286]

Pathway: menaquinone biosynthesis (quinol/quinone metabolism) in Martinezella paranaensis.
